A KEGG organism pathway
Organism: Nocardia nova (Prokaryotes > Bacteria > Actinomycetota > Nocardia)
Derived from the reference map by orthology, which does not show that the pathway is active here.

## Genes
- ddl (NONO_c56670): D-alanine--D-alanine ligase [K01921; EC 6.3.2.4]
- alr (NONO_c10100): alanine racemase [K01775; EC 5.1.1.1]
- murF (NONO_c23640): UDP-N-acetylmuramoyl-tripeptide--D-alanyl-D-alanine ligase [K01929; EC 6.3.2.10]
- mraY1 (NONO_c23650): phospho-N-acetylmuramoyl-pentapeptide-transferase [K01000; EC 2.7.8.13]
- mraY2 (NONO_c41320): phospho-N-acetylmuramoyl-pentapeptide-transferase [K01000; EC 2.7.8.13]
- murG (NONO_c23680): UDP-N-acetylglucosamine--N-acetylmuramyl-(pentapeptide) pyrophosphoryl-undecaprenol N-acetylglucosamine transferase [K02563; EC 2.4.1.227]
- NONO_c33720: putative D-alanyl-D-alanine carboxypeptidase [K07260; EC 3.4.17.14]

The pathway described above: Vancomycin resistance - Nocardia nova
KEGG pathway nno01502
Class: Human Diseases > Drug resistance: antimicrobial
